Organism: Lentzea flaviverrucosa. Proteins placed by automatic annotation (unreviewed entries).

Member: cytochrome-c oxidase (EC 7.1.1.9). Genes: SAMN05216195_110206 (A0A1H9VP02), SAMN05216195_11452 (A0A1H9XBB1)
  4 Fe(II)-[cytochrome c] + O2 + 8 H(+)(in) = 4 Fe(III)-[cytochrome c] + 2 H2O + 4 H(+)(out) [RHEA:11436]

Pathway: oxidative phosphorylation (energy metabolism) in Lentzea flaviverrucosa.
